Cell cycle organisation > cytokinesis > preprophase microtubule organization > TON1-TRM-PP2A (TTP) preprophase band formation complex > catalytic component PP2A-phosphatase
Citrus clementina, MapMan bin assignment (PLAZA 5.0)

Identifier: 13.4.1.2.3
Parent bin: Cell cycle organisation > cytokinesis > preprophase microtubule organization > TON1-TRM-PP2A (TTP) preprophase band formation complex

Genes assigned to this bin (4):
- LOC18044251 (serine/threonine-protein phosphatase PP2A catalytic subunit)
- LOC18038514 (serine/threonine-protein phosphatase PP2A-4 catalytic subunit)
- LOC18049473 (serine/threonine-protein phosphatase PP2A catalytic subunit)
- LOC18051923 (serine/threonine-protein phosphatase PP2A-4 catalytic subunit)
